FMN biosynthesis in Methanocella paludicola SANAE

Class: Cofactor biosynthesis. Proteins placed by automatic annotation (unreviewed entries).

Sub-pathway: FMN from riboflavin (CTP route)
Step 1 of 1: CTP-dependent riboflavin kinase (EC 2.7.1.161). Genes: ribK (MCP_2669, D1Z219)
  riboflavin + CTP = CDP + FMN + H(+) [RHEA:25021]
